Pantothenate and CoA biosynthesis in Leclercia pneumoniae
Subsystem of 2815358.3 (emmamglass/ProbioticsAndWomensHealth), a genome-scale metabolic model of Leclercia pneumoniae. It holds 16 reactions and 26 genes.
The model file names no subsystems; reactions are grouped by the subsystem or pathway that their identifiers have in BiGG, VMH, KEGG or MetaCyc, so a group may be only a fragment of its pathway.
Gene identifiers with a prefix, such as rub:GBA63_11955, appear to be sequence matches in KEGG and can belong to other species.

1. Acetolactate Synthase (rxn33164_c), EC 2.2.1.6
   2 Pyruvate + H+ → ALCTT + CO2  (cytosol)
   Genes: rub:GBA63_11955 or msa:Mycsm_04004 or ecln:ECNIH4_00395 or ent:Ent638_0624 or lax:APT61_18665 or ecln:ECNIH4_00400 or enc:ECL_05013 or ecan:CWI88_03920 or ler:GNG29_22250

2. 2,3-Dihydroxy-3-Methylbutanoate:Nadp+ Oxidoreductase (Isomerizing) (rxn33637_c), EC 1.1.1.86
   NADPH + H+ + ALCTT ⇌ 2,3-Dihydroxy-isovalerate + NADP  (cytosol)
   Genes: lax:APT61_00810

3. 2,3-Dihydroxy-3-methylbutanoate hydro-lyase (rxn32553_c), EC 4.2.1.9
   2,3-Dihydroxy-isovalerate → H2O + 3-Methyl-2-oxobutanoate  (cytosol)
   Genes: enx:NI40_021510

4. 3-CH3-2-OXOBUTANOATE-OH-CH3-XFER-RXN (rxn30578_c), EC 2.1.2.11
   H2O + 3-Methyl-2-oxobutanoate + 5-10-Methylenetetrahydrofolate ⇌ 2-Dehydropantoate + Tetrahydrofolate  (cytosol)
   Genes: ecly:LI62_04435

5. (R)-Pantoate:NADP+ 2-oxidoreductase (rxn37906_c), EC 1.1.1.169
   NADP + Pantoate ⇌ NADPH + H+ + 2-Dehydropantoate  (cytosol)
   Genes: enl:A3UG_05040 or sdz:Asd1617_00381

6. ATP:pantothenate 4'-phosphotransferase (rxn02128_c), EC 2.7.1.33, 2.7.1.34
   Pantetheine + ATP ⇌ Phosphopantetheine + ADP + H+  (cytosol)
   Genes: lew:DAI21_03380

7. Dephospho-CoA nucleotidohydrolase (rxn02176_c), EC 3.6.1.9
   H2O + Dephospho-CoA ⇌ AMP + 2 H+ + Phosphopantetheine  (cytosol)
   Genes: lee:DVA44_04735

8. Pantetheine-Phosphate Adenylyltransferase (rxn32643_c), EC 2.7.7.3
   ATP + Phosphopantetheine → PPi + Dephospho-CoA  (cytosol)
   Genes: lei:C2U54_05435

9. Dephospho-Coa Kinase (rxn33067_c), EC 2.7.1.24
   Dephospho-CoA + ATP → ADP + CoA + H+  (cytosol)
   Genes: lax:APT61_18550 or asu:Asuc_0609

10. [Acyl-carrier-protein] 4'-pantetheine-phosphohydrolase (rxn06022_c), EC 3.1.4.14
   H2O + ACP ⇌ apo-ACP + 2 H+ + Phosphopantetheine  (cytosol)
   Genes: esh:C1N69_04780

11. CoA:apo-[acyl-carrier-protein] pantetheinephosphotransferase (rxn06023_c), EC 2.7.8.-, 2.7.8.7
   apo-ACP + CoA ⇌ Adenosine 3-5-bisphosphate + ACP  (cytosol)
   Genes: lea:GNG26_20825 or ecly:LI62_18180 or orb:IPMB12_02670 or nci:NCTC10296_00707 or ahg:AHOG_18560

12. ATP:pantothenate 4'-phosphotransferase (rxn03047_c), EC 2.7.1.33
   N-Pantothenoylcysteine + ATP ⇌ (R)-4'-Phosphopantothenoyl-L-cysteine + ADP + H+  (cytosol)
   Genes: lew:DAI21_03380

13. N-[(R)-4'-Phosphopantothenoyl]-L-cysteine carboxy-lyase (rxn02341_c), EC 4.1.1.36
   (R)-4'-Phosphopantothenoyl-L-cysteine + H+ → CO2 + Phosphopantetheine  (cytosol)
   Genes: ler:GNG29_00440

14. ATP:pantothenate 4-phosphotransferase (R03018_c)
   H2O [cytosol] + ATP [cytosol] + PAN [extracellular] → ADP [cytosol] + Phosphate [cytosol] + H+ [cytosol] + PAN [cytosol]

15. ATP:pantothenate 4'-phosphotransferase (rxn12510_c), EC 2.7.1.33
   PAN + ATP ⇌ 4-phosphopantothenate + ADP + H+  (cytosol)
   Genes: lew:DAI21_03380

16. (R)-4'-Phosphopantothenate:L-Cysteine Ligase (rxn09177_c), EC 6.3.2.5
   4-phosphopantothenate + CTP + L-Cysteine → PPi + CMP + 2 H+ + (R)-4'-Phosphopantothenoyl-L-cysteine  (cytosol)
   Genes: ler:GNG29_00440

Genes: rub:GBA63_11955, msa:Mycsm_04004, ecln:ECNIH4_00395, ent:Ent638_0624, lax:APT61_18665, ecln:ECNIH4_00400, enc:ECL_05013, ecan:CWI88_03920, ler:GNG29_22250, lax:APT61_18550, asu:Asuc_0609, lew:DAI21_03380, lax:APT61_00810, lee:DVA44_04735, lei:C2U54_05435, enx:NI40_021510, lea:GNG26_20825, ecly:LI62_18180, orb:IPMB12_02670, nci:NCTC10296_00707, ahg:AHOG_18560, ecly:LI62_04435, enl:A3UG_05040, sdz:Asd1617_00381, ler:GNG29_00440, esh:C1N69_04780